Secisbp2
Organism: Mus musculus (translated from human by orthology)
Identifier: Q3U1C4
Protein name: Selenocysteine insertion sequence-binding protein 2

Regulation collected from pathway and interaction resources:
Ar (Androgen receptor) regulates transcription of Secisbp2 [HTRIdb; PMID 20610535]
Binding partners, no direction known: App [HINT, InnateDB; PMID 21244100, 21832049]; Atxn7l3 [HPRD, SPIKE; PMID 16713569, 17145710]; Smad9 [HPRD, SPIKE; PMID 15231748, 16713569]